Pathway: Peptidoglycan biosynthesis - Lactococcus garvieae Lg2
KEGG pathway lgv00550
Organism: Lactococcus garvieae Lg2 (Prokaryotes > Bacteria > Bacilli > Lactococcus)
The steps and any description are KEGG's general ones. This genome's genes are matched to them by orthology.
Class: Metabolism > Glycan biosynthesis and metabolism

Peptidoglycan is a macromolecule made of long aminosugar strands cross-linked by short peptides. It forms the cell wall in bacteria surrounding the cytoplasmic membrane. The glycan strands are typically comprised of repeating N-acetylglucosamine (GlcNAc) and N-acetylmuramic acid (MurNAc) disaccharides. Each MurNAc is linked to a peptide of three to five amino acid residues. Disaccharide subunits are first assembled on the cytoplasmic side of the bacterial membrane on a polyisoprenoid anchor (lipid I and II). Polymerization of disaccharide subunits by transglycosylases and cross-linking of glycan strands by transpeptidases occur on the other side of the membrane. Bacterial cell wall biosynthesis inhibitors form a major class of antibiotics.

Reactions:
- UDP-N-acetyl-alpha-D-glucosamine => UDP-N-acetyl-3-(1-carboxyvinyl)-D-glucosamine. Phosphoenolpyruvate + UDP-N-acetyl-alpha-D-glucosamine <=> UDP-N-acetyl-3-(1-carboxyvinyl)-D-glucosamine + Orthophosphate (R00660, EC 2.5.1.7). Catalysed by UDP-N-acetylglucosamine 1-carboxyvinyltransferase: LCGL_0338, LCGL_1774.
- UDP-N-acetyl-3-(1-carboxyvinyl)-D-glucosamine => UDP-N-acetylmuramate. UDP-N-acetylmuramate + NAD+ <=> UDP-N-acetyl-3-(1-carboxyvinyl)-D-glucosamine + NADH + H+ (R03191, EC 1.3.1.98). Catalysed by UDP-N-acetylmuramate dehydrogenase: LCGL_0867.
- UDP-N-acetylmuramate => UDP-N-acetylmuramoyl-L-alanine. ATP + UDP-N-acetylmuramate + L-Alanine <=> ADP + Orthophosphate + UDP-N-acetylmuramoyl-L-alanine (R03193, EC 6.3.2.8). Catalysed by UDP-N-acetylmuramate--alanine ligase: LCGL_1763.
- UDP-N-acetylmuramoyl-L-alanine => UDP-N-acetylmuramoyl-L-alanyl-D-glutamate. ATP + UDP-N-acetylmuramoyl-L-alanine + D-Glutamate <=> ADP + Orthophosphate + UDP-N-acetylmuramoyl-L-alanyl-D-glutamate (R02783, EC 6.3.2.9). Catalysed by UDP-N-acetylmuramoylalanine--D-glutamate ligase: LCGL_0451.
- UDP-N-acetylmuramoyl-L-alanyl-D-glutamate => UDP-N-acetylmuramoyl-L-alanyl-gamma-D-glutamyl-L-lysine. ATP + UDP-N-acetylmuramoyl-L-alanyl-D-glutamate + L-Lysine <=> ADP + Orthophosphate + UDP-N-acetylmuramoyl-L-alanyl-gamma-D-glutamyl-L-lysine (R02786, EC 6.3.2.7). Catalysed by UDP-N-acetylmuramoyl-L-alanyl-D-glutamate-L-lysine ligase: LCGL_0383.
- UDP-N-acetylmuramoyl-L-alanyl-gamma-D-glutamyl-L-lysine + D-Alanyl-D-alanine => UDPMurNAc(oyl-L-Ala-D-gamma-Glu-L-Lys-D-Ala-D-Ala). ATP + UDP-N-acetylmuramoyl-L-alanyl-gamma-D-glutamyl-L-lysine + D-Alanyl-D-alanine <=> ADP + Orthophosphate + UDPMurNAc(oyl-L-Ala-D-gamma-Glu-L-Lys-D-Ala-D-Ala) (R04573, EC 6.3.2.10). Catalysed by UDP-N-acetylmuramoyl-tripeptide--D-alanyl-D-alanine ligase: LCGL_0215.
- UDPMurNAc(oyl-L-Ala-D-gamma-Glu-L-Lys-D-Ala-D-Ala) + di-trans,poly-cis-Undecaprenyl phosphate => MurAc(oyl-L-Ala-D-gamma-Glu-L-Lys-D-Ala-D-Ala)-diphospho-undecaprenol. UDPMurNAc(oyl-L-Ala-D-gamma-Glu-L-Lys-D-Ala-D-Ala) + di-trans,poly-cis-Undecaprenyl phosphate <=> UMP + MurAc(oyl-L-Ala-D-gamma-Glu-L-Lys-D-Ala-D-Ala)-diphospho-undecaprenol (R05629, EC 2.7.8.13). Catalysed by phospho-N-acetylmuramoyl-pentapeptide-transferase: LCGL_0612.
- MurAc(oyl-L-Ala-D-gamma-Glu-L-Lys-D-Ala-D-Ala)-diphospho-undecaprenol => Undecaprenyl-diphospho-N-acetylmuramoyl-(N-acetylglucosamine)-L-alanyl-gamma-D-glutamyl-L-lysyl-D-alanyl-D-alanine. MurAc(oyl-L-Ala-D-gamma-Glu-L-Lys-D-Ala-D-Ala)-diphospho-undecaprenol + UDP-N-acetyl-alpha-D-glucosamine <=> Undecaprenyl-diphospho-N-acetylmuramoyl-(N-acetylglucosamine)-L-alanyl-gamma-D-glutamyl-L-lysyl-D-alanyl-D-alanine + UDP (R05662, EC 2.4.1.227). Catalysed by UDP-N-acetylglucosamine--N-acetylmuramyl-(pentapeptide) pyrophosphoryl-undecaprenol N-acetylglucosamine transferase: LCGL_0452.
- Undecaprenyl-diphospho-N-acetylmuramoyl-(N-acetylglucosamine)-L-alanyl-gamma-D-glutamyl-L-lysyl-D-alanyl-D-alanine => Undecaprenyl-diphospho-N-acetylmuramoyl-(N-acetylglucosamine)-L-alanyl-D-isoglutaminyl-L-lysyl-D-alanyl-D-alanine. ATP + Undecaprenyl-diphospho-N-acetylmuramoyl-(N-acetylglucosamine)-L-alanyl-gamma-D-glutamyl-L-lysyl-D-alanyl-D-alanine + Ammonia <=> ADP + Orthophosphate + Undecaprenyl-diphospho-N-acetylmuramoyl-(N-acetylglucosamine)-L-alanyl-D-isoglutaminyl-L-lysyl-D-alanyl-D-alanine (R05030, EC 6.3.5.13). Catalysed by lipid II isoglutaminyl synthase (glutamine-hydrolysing): LCGL_0838; lipid II isoglutaminyl synthase (glutamine-hydrolysing): LCGL_0839.
- Undecaprenyl-diphospho-N-acetylmuramoyl-(N-acetylglucosamine)-L-alanyl-gamma-D-glutamyl-L-lysyl-D-alanyl-D-alanine => Undecaprenyl-diphospho-N-acetylmuramoyl-(N-acetylglucosamine)-L-alanyl-gamma-D-glutamyl-L-lysyl-(L-alanyl)-D-alanyl-D-alanine. L-Alanyl-tRNA + Undecaprenyl-diphospho-N-acetylmuramoyl-(N-acetylglucosamine)-L-alanyl-gamma-D-glutamyl-L-lysyl-D-alanyl-D-alanine <=> tRNA(Ala) + Undecaprenyl-diphospho-N-acetylmuramoyl-(N-acetylglucosamine)-L-alanyl-gamma-D-glutamyl-L-lysyl-(L-alanyl)-D-alanyl-D-alanine (R08779, EC 2.3.2.10). Catalysed by serine/alanine adding enzyme: LCGL_0608.
- Undecaprenyl-diphospho-N-acetylmuramoyl-(N-acetylglucosamine)-L-alanyl-gamma-D-glutamyl-L-lysyl-(L-alanyl)-D-alanyl-D-alanine => Undecaprenyl-diphospho-N-acetylmuramoyl-(N-acetylglucosamine)-L-alanyl-gamma-D-glutamyl-L-lysyl-(L-alanyl-L-alanyl)-D-alanyl-D-alanine. L-Alanyl-tRNA + Undecaprenyl-diphospho-N-acetylmuramoyl-(N-acetylglucosamine)-L-alanyl-gamma-D-glutamyl-L-lysyl-(L-alanyl)-D-alanyl-D-alanine <=> tRNA(Ala) + Undecaprenyl-diphospho-N-acetylmuramoyl-(N-acetylglucosamine)-L-alanyl-gamma-D-glutamyl-L-lysyl-(L-alanyl-L-alanyl)-D-alanyl-D-alanine (R08780, EC 2.3.2.-). Catalysed by alanine adding enzyme: LCGL_0601, LCGL_0602.
- UDP-N-acetylmuramoyl-L-alanyl-gamma-D-glutamyl-meso-2,6-diaminopimelate + D-Alanyl-D-alanine => UDP-N-acetylmuramoyl-L-alanyl-D-glutamyl-6-carboxy-L-lysyl-D-alanyl-D-alanine. ATP + UDP-N-acetylmuramoyl-L-alanyl-gamma-D-glutamyl-meso-2,6-diaminopimelate + D-Alanyl-D-alanine <=> ADP + Orthophosphate + UDP-N-acetylmuramoyl-L-alanyl-D-glutamyl-6-carboxy-L-lysyl-D-alanyl-D-alanine (R04617, EC 6.3.2.10). Catalysed by UDP-N-acetylmuramoyl-tripeptide--D-alanyl-D-alanine ligase: LCGL_0215.
- UDP-N-acetylmuramoyl-L-alanyl-D-glutamyl-6-carboxy-L-lysyl-D-alanyl-D-alanine + di-trans,poly-cis-Undecaprenyl phosphate => Undecaprenyl-diphospho-N-acetylmuramoyl-L-alanyl-D-glutamyl-meso-2,6-diaminopimeloyl-D-alanyl-D-alanine. UDP-N-acetylmuramoyl-L-alanyl-D-glutamyl-6-carboxy-L-lysyl-D-alanyl-D-alanine + di-trans,poly-cis-Undecaprenyl phosphate <=> UMP + Undecaprenyl-diphospho-N-acetylmuramoyl-L-alanyl-D-glutamyl-meso-2,6-diaminopimeloyl-D-alanyl-D-alanine (R05630, EC 2.7.8.13). Catalysed by phospho-N-acetylmuramoyl-pentapeptide-transferase: LCGL_0612.
- Undecaprenyl-diphospho-N-acetylmuramoyl-L-alanyl-D-glutamyl-meso-2,6-diaminopimeloyl-D-alanyl-D-alanine => Undecaprenyl-diphospho-N-acetylmuramoyl-(N-acetylglucosamine)-L-alanyl-D-glutamyl-meso-2,6-diaminopimeloyl-D-alanyl-D-alanine. Undecaprenyl-diphospho-N-acetylmuramoyl-L-alanyl-D-glutamyl-meso-2,6-diaminopimeloyl-D-alanyl-D-alanine + UDP-N-acetyl-alpha-D-glucosamine <=> Undecaprenyl-diphospho-N-acetylmuramoyl-(N-acetylglucosamine)-L-alanyl-D-glutamyl-meso-2,6-diaminopimeloyl-D-alanyl-D-alanine + UDP (R05032, EC 2.4.1.227). Catalysed by UDP-N-acetylglucosamine--N-acetylmuramyl-(pentapeptide) pyrophosphoryl-undecaprenol N-acetylglucosamine transferase: LCGL_0452.
- UDP-N-acetyl-3-(1-carboxyvinyl)-D-glucosamine => UDP-N-acetylmuramate. UDP-N-acetylmuramate + NADP+ <=> UDP-N-acetyl-3-(1-carboxyvinyl)-D-glucosamine + NADPH + H+ (R03192, EC 1.3.1.98). Catalysed by UDP-N-acetylmuramate dehydrogenase: LCGL_0867.
- D-Alanine <=> D-Alanyl-D-alanine. ATP + 2 D-Alanine <=> ADP + Orthophosphate + D-Alanyl-D-alanine (R01150, EC 6.3.2.4). Catalysed by D-alanine-D-alanine ligase: LCGL_0213.
- di-trans,poly-cis-Undecaprenol => di-trans,poly-cis-Undecaprenyl phosphate. ATP + di-trans,poly-cis-Undecaprenol <=> ADP + di-trans,poly-cis-Undecaprenyl phosphate (R05626, EC 2.7.1.66). Catalysed by undecaprenol kinase: LCGL_0797.
- trans,trans-Farnesyl diphosphate => di-trans,poly-cis-Undecaprenyl diphosphate. trans,trans-Farnesyl diphosphate + 8 Isopentenyl diphosphate <=> di-trans,poly-cis-Undecaprenyl diphosphate + 8 Diphosphate (R06447, EC 2.5.1.31). Catalysed by undecaprenyl diphosphate synthase: LCGL_1854.
- di-trans,poly-cis-Undecaprenyl diphosphate => di-trans,poly-cis-Undecaprenyl phosphate. di-trans,poly-cis-Undecaprenyl diphosphate + H2O <=> di-trans,poly-cis-Undecaprenyl phosphate + Orthophosphate (R05627, EC 3.6.1.27). Catalysed by undecaprenyl-diphosphatase: LCGL_1051.

Other genes on the map:
- LCGL_0297: penicillin-binding protein 1A/1B [K05366; EC 2.4.99.28, 3.4.16.4]
- LCGL_0332: penicillin-binding protein 1A [K05366; EC 2.4.99.28, 3.4.16.4]
- LCGL_0145: penicillin-binding protein 2a [K12555; EC 2.4.99.28, 3.4.16.4]
- LCGL_0359: cell division protein FtsW [K03588; EC 2.4.99.28]
- LCGL_1373: cell division protein [K05837; EC 2.4.99.28]
- LCGL_1963: penicillin-binding protein 3 [K07258; EC 3.4.16.4]
- LCGL_0418: D-alanyl-D-alanine carboxypeptidase [K07260; EC 3.4.17.14]
- LCGL_0257: penicillin-binding protein 1B [K03693]
- LCGL_0208: penicillin-binding protein 2B [K00687]
- LCGL_0611: penicillin-binding protein 2X [K12556]
